Pathway: SNARE interactions in vesicular transport - Corvus cornix (hooded crow)
KEGG pathway ccw04130
Organism: Corvus cornix (hooded crow) (Eukaryotes > Animals > Birds > Passeriformes)
Projected from a reference pathway through KEGG orthologs, so not all of it need apply to this organism.
Class: Genetic Information Processing > Folding, sorting and degradation

Interactions and regulation (reference wiring, genes placed by orthology)
Key: -> activation, -| inhibition, => induced expression, =| repressed expression, --- binding, -+- dissociation, ..> indirect effect, -/- lost interaction, ... state change.
VAMP1/VAMP3/104693042 [VAMP2] -> the complex of SNAP23 + STX1A group (STX1A, STX3, STX2, 120412040 [STX1B_2_3])
VAMP4 -> the complex of SNAP23 + STX1A group
VAMP4 -> the complex of STX16 + STX6 + VTI1B/VTI1A
YKT6 -> the complex of VTI1B/VTI1A + STX8 + STX7
BET1/BET1L -> the complex of SEC22B + GOSR2
SEC22B -> the complex of BNIP1 + USE1 + STX18

Genes
STX1A (104691140): syntaxin-1A [K04560]
STX3 (104684138): syntaxin-3 isoform X1 [K08486]
STX2 (104688746): syntaxin-2 isoform X1 [K08486]
120412040: syntaxin-1B-like [K08486]
STX11 (104689293): syntaxin-11 [K08487]
STX19 (104689371): syntaxin-19 [K08487]
STX7 (104690588): syntaxin-7 [K08488]
STX16 (104687622): syntaxin-16 isoform X1 [K08489]
STX17 (104685819): syntaxin-17 isoform X1 [K08491]
STX18 (104690908): syntaxin-18 [K08492]
VTI1B (104683805): vesicle transport through interaction with t-SNAREs homolog 1B [K08493]
VTI1A (104697869): vesicle transport through interaction with t-SNAREs homolog 1A isoform X1 [K08493]
GOSR1 (104691043): Golgi SNAP receptor complex member 1 isoform X1 [K08495]
GOSR2 (104698515): Golgi SNAP receptor complex member 2 isoform X2 [K08496]
BNIP1 (104689505): vesicle transport protein SEC20 [K08497]
STX6 (104693631): syntaxin-6 [K08498]
STX8 (104695626): syntaxin-8 isoform X1 [K08501]
BET1 (104689168): BET1 homolog [K08504]
BET1L (104684545): BET1-like protein [K08504]
USE1 (104696983): vesicle transport protein USE1 [K08507]
SNAP23 (104683128): synaptosomal-associated protein 23 [K08508]
SNAP29 (104688601): synaptosomal-associated protein 29 [K08509]
VAMP1 (104687216): vesicle-associated membrane protein 1 isoform X1 [K08510]
104693042: vesicle-associated membrane protein 3-like isoform X1 [K13504]
VAMP3 (104693270): vesicle-associated membrane protein 3 [K13505]
VAMP8 (120411145): vesicle-associated membrane protein 8 [K08512]
VAMP4 (104695449): vesicle-associated membrane protein 4 [K08513]
104683150: synaptobrevin-like protein 5 isoform X1 [K08514]
VAMP7 (104691594): vesicle-associated membrane protein 7 [K08515]
YKT6 (104683156): synaptobrevin homolog YKT6 isoform X1 [K08516]
SEC22B (104695601): vesicle-trafficking protein SEC22b [K08517]
